Organism: Olleya namhaensis. Proteins placed by automatic annotation (unreviewed entries).

Sub-pathway: N-formimidoyl-L-glutamate from L-histidine
Step 1 of 3: histidine ammonia-lyase (EC 4.3.1.3). Genes: SAMN05443431_11426 (A0A1I3T2N1)
  L-histidine = trans-urocanate + NH4(+) [RHEA:21232]
Step 2 of 3: urocanate hydratase (EC 4.2.1.49). Genes: SAMN05443431_11519 (A0A1I3T650)
  4-imidazolone-5-propanoate = trans-urocanate + H2O [RHEA:13101]
Step 3 of 3: imidazolonepropionase (EC 3.5.2.7). Genes: hutI (SAMN05443431_10340, A0A1I3M7I6)
  4-imidazolone-5-propanoate + H2O = N-formimidoyl-L-glutamate [RHEA:23660]

Pathway: L-histidine degradation into L-glutamate (amino-acid degradation) in Olleya namhaensis.
